Protein glycosylation in Spirosoma fluviale

Class: Protein modification. Proteins placed by automatic annotation (unreviewed entries).

Other members. Genes: SAMN06269250_6017 (A0A286GS38)
